Organism: Aestuariibaculum marinum. Proteins placed by automatic annotation (unreviewed entries).

Member: lipid IVA 3-deoxy-D-manno-octulosonic acid transferase (EC 2.4.99.12). Genes: ICJ85_11275 (A0A8J6Q1P8)
  lipid IVA (E. coli) + CMP-3-deoxy-beta-D-manno-octulosonate = alpha-Kdo-(2->6)-lipid IVA (E. coli) + CMP + H(+) [RHEA:28066]

Pathway: LPS core biosynthesis (bacterial outer membrane biogenesis) in Aestuariibaculum marinum.
